A KEGG organism pathway
Organism: Mesorhizobium jarvisii (Prokaryotes > Bacteria > Alphaproteobacteria > Mesorhizobium)
Genes are placed on KEGG's reference pathway by orthology. The organism may not use every step.

Reaction sequence 1
(1) (S)-Malate <=> Pyruvate + CO2. (S)-Malate + NADP+ <=> Pyruvate + CO2 + NADPH + H+ (R00216, EC 1.1.1.40). Catalysed by malate dehydrogenase (oxaloacetate-decarboxylating)(NADP+): EB229_00950, EB229_21535.
(2) Pyruvate => Phosphoenolpyruvate. ATP + Pyruvate + Orthophosphate <=> AMP + Phosphoenolpyruvate + Diphosphate (R00206, EC 2.7.9.1). Catalysed by pyruvate, orthophosphate dikinase: EB229_28560.

Reaction sequence 2 (genes listed for only part of it)
(1) CO2 + D-Ribulose 1,5-bisphosphate => 3-Phospho-D-glycerate. Reaction R00024. No gene is listed for this step.
(2) 3-Phospho-D-glycerate => 3-Phospho-D-glyceroyl phosphate. ATP + 3-Phospho-D-glycerate <=> ADP + 3-Phospho-D-glyceroyl phosphate (R01512, EC 2.7.2.3). Catalysed by phosphoglycerate kinase: pgk (EB229_07200).
(3) 3-Phospho-D-glyceroyl phosphate => D-Glyceraldehyde 3-phosphate. D-Glyceraldehyde 3-phosphate + Orthophosphate + NAD+ <=> 3-Phospho-D-glyceroyl phosphate + NADH + H+ (R01061, EC 1.2.1.12). Catalysed by glyceraldehyde 3-phosphate dehydrogenase (phosphorylating): gap (EB229_07210).
(4) D-Glyceraldehyde 3-phosphate <=> Glycerone phosphate (R01015, EC 5.3.1.1). Catalysed by triosephosphate isomerase (TIM): EB229_22585.
(5) D-Glyceraldehyde 3-phosphate + Glycerone phosphate => D-Fructose 1,6-bisphosphate. D-Fructose 1,6-bisphosphate <=> Glycerone phosphate + D-Glyceraldehyde 3-phosphate (R01068, EC 4.1.2.13). Catalysed by fructose-bisphosphate aldolase, class I: EB229_07190; fructose-bisphosphate aldolase, class II: EB229_29830; fructose-bisphosphate aldolase, class I: EB229_30085.
(6) D-Fructose 1,6-bisphosphate => D-Fructose 6-phosphate. D-Fructose 1,6-bisphosphate + H2O <=> D-Fructose 6-phosphate + Orthophosphate (R00762, EC 3.1.3.11). Catalysed by fructose-1,6-bisphosphatase II / sedoheptulose-1,7-bisphosphatase: glpX (EB229_21045).
(7) D-Fructose 6-phosphate + D-Glyceraldehyde 3-phosphate <=> D-Erythrose 4-phosphate + D-Xylulose 5-phosphate (R01067, EC 2.2.1.1). Catalysed by transketolase: EB229_02565, EB229_02570, tkt (EB229_07215).
(8) D-Erythrose 4-phosphate + Glycerone phosphate => Sedoheptulose 1,7-bisphosphate. Sedoheptulose 1,7-bisphosphate <=> Glycerone phosphate + D-Erythrose 4-phosphate (R01829, EC 4.1.2.13). Catalysed by fructose-bisphosphate aldolase, class I: EB229_07190; fructose-bisphosphate aldolase, class II: EB229_29830; fructose-bisphosphate aldolase, class I: EB229_30085.
(9) From the product of step 7: D-Erythrose 4-phosphate + D-Fructose 6-phosphate => Sedoheptulose 7-phosphate + D-Glyceraldehyde 3-phosphate. Sedoheptulose 7-phosphate + D-Glyceraldehyde 3-phosphate <=> D-Erythrose 4-phosphate + D-Fructose 6-phosphate (R08575, EC 2.2.1.2). Catalysed by transaldolase: fsa (EB229_06055).
(10) From the product of step 8: Sedoheptulose 1,7-bisphosphate => Sedoheptulose 7-phosphate. Sedoheptulose 1,7-bisphosphate + H2O <=> Sedoheptulose 7-phosphate + Orthophosphate (R01845, EC 3.1.3.11, 3.1.3.37). Catalysed by fructose-1,6-bisphosphatase II / sedoheptulose-1,7-bisphosphatase: glpX.
(11) Sedoheptulose 7-phosphate + D-Glyceraldehyde 3-phosphate <=> D-Ribose 5-phosphate + D-Xylulose 5-phosphate (R01641, EC 2.2.1.1). Catalysed by transketolase: EB229_02565, EB229_02570, tkt.
(12) D-Ribose 5-phosphate <=> D-Ribulose 5-phosphate (R01056, EC 5.3.1.6). Catalysed by ribose 5-phosphate isomerase A: rpiA (EB229_22935).
(13) From the product of step 11: D-Xylulose 5-phosphate => D-Ribulose 5-phosphate. D-Ribulose 5-phosphate <=> D-Xylulose 5-phosphate (R01529, EC 5.1.3.1). Catalysed by ribulose-phosphate 3-epimerase: EB229_03575, EB229_30035.
(14) D-Ribulose 5-phosphate => D-Ribulose 1,5-bisphosphate. Reaction R01523. No gene is listed for this step.

Further reactions
* Oxaloacetate => (S)-Malate. (S)-Malate + NAD+ <=> Oxaloacetate + NADH + H+ (R00342, EC 1.1.1.37). Catalysed by malate dehydrogenase: mdh (EB229_05185).
* Oxaloacetate => Phosphoenolpyruvate. ATP + Oxaloacetate <=> ADP + Phosphoenolpyruvate + CO2 (R00341, EC 4.1.1.49). Catalysed by phosphoenolpyruvate carboxykinase (ATP): EB229_02000.

Compounds on the reference map, across all species
H2O; CO2; Pyruvate; Oxaloacetate; L-Alanine; L-Aspartate; Phosphoenolpyruvate; D-Fructose 6-phosphate; Glycerone phosphate; D-Ribose 5-phosphate; D-Glyceraldehyde 3-phosphate; (S)-Malate; 3-Phospho-D-glycerate; D-Ribulose 5-phosphate; D-Xylulose 5-phosphate; 3-Phospho-D-glyceroyl phosphate; D-Erythrose 4-phosphate; D-Fructose 1,6-bisphosphate; Sedoheptulose 1,7-bisphosphate; D-Ribulose 1,5-bisphosphate; Sedoheptulose 7-phosphate

This pathway is Carbon fixation in photosynthetic organisms - Mesorhizobium jarvisii.
KEGG pathway mjr00710
Class: Metabolism > Energy metabolism

Modules complete in this genome
* CAM (Crassulacean acid metabolism), light (M00169)

Related pathways
* Glycolysis / Gluconeogenesis; Phenylalanine, tyrosine and tryptophan biosynthesis; Glyoxylate and dicarboxylate metabolism; Other carbon fixation pathways
